Organism: Mus musculus (translated from human by orthology)
Evidence: text mining, prediction, high-throughput screens or automatic expansion of pathway diagrams; not curated as such by hand

Text-mined or predicted regulation:
- Transcription factors without a cited paper, each regulates transcription of [this gene product]: Egr1, Tp53 [PAZAR, DoRothEA confidence D]

Target: Ms4a13
Identifier: Q5FWC3
Protein name: Membrane-spanning 4-domains subfamily A member 13